Clusters of the STRING functional association network
Organism: Blastomyces silverae

Mixed, incl. U2-type catalytic step 2 spliceosome, and CBF1-interacting co-repressor CIR, N-terminal domain: EMPG_11130 (Uncharacterized protein); EMPG_17417 (Uncharacterized protein); EMPG_16927 (U2 small nuclear ribonucleoprotein B); EMPG_15584 (Adenosinetriphosphatase); EMPG_15081 (Uncharacterized protein); EMPG_12595 (Pre-mRNA-splicing factor cwc2); EMPG_11954 (Cir_N domain-containing protein)
Mixed, incl. Cyclophilin-type peptidyl-prolyl cis-trans isomerase, cyclophilin A-like, and mRNA branch site recognition: EMPG_11157 (WD_REPEATS_REGION domain-containing protein); EMPG_17749 (Peptidyl-prolyl cis-trans isomerase-like 2); EMPG_17482 (Uncharacterized protein); EMPG_17254 (PWI domain-containing protein); EMPG_16257 (Uncharacterized protein); EMPG_15642 (Pre-mRNA-splicing factor cwc22); EMPG_15519 (Peptidyl-prolyl cis-trans isomerase); EMPG_16281 (Pre-mRNA-splicing factor syf2); EMPG_13729 (Peptidyl-prolyl cis-trans isomerase); EMPG_13660 (ATP-dependent RNA helicase DBP3)
Mixed, incl. mRNA branch site recognition, and Initiation factor eIF-4 gamma, MA3: EMPG_11157 (WD_REPEATS_REGION domain-containing protein); EMPG_17254 (PWI domain-containing protein); EMPG_15642 (Pre-mRNA-splicing factor cwc22); EMPG_16281 (Pre-mRNA-splicing factor syf2); EMPG_13729 (Peptidyl-prolyl cis-trans isomerase)
Mixed, incl. Prp19 complex, and Cyclosporin A binding: EMPG_10729 (Pre-mRNA-splicing factor syf1); EMPG_17445 (Uncharacterized protein); EMPG_10990 (Pre-mRNA-splicing factor prp46); EMPG_16651 (DUF1716 domain-containing protein); EMPG_15537 (Uncharacterized protein); EMPG_15110 (Pre-mRNA-processing protein 45); EMPG_14936 (Peptidylprolyl isomerase); EMPG_14175 (Uncharacterized protein); EMPG_15865 (Pre-mRNA-splicing factor CLF1); EMPG_13538 (Uncharacterized protein); EMPG_13228 (Pre-mRNA-processing factor 19); EMPG_12870 (Pre-mRNA-splicing factor cef1); EMPG_12814 (Pre-mRNA-splicing factor isy1); EMPG_09533 (Pre-mRNA-splicing factor slt11); EMPG_09393 (Pre-mRNA-splicing factor)
Prp19 complex, and Cyclosporin A binding: EMPG_10729 (Pre-mRNA-splicing factor syf1); EMPG_15537 (Uncharacterized protein); EMPG_15110 (Pre-mRNA-processing protein 45); EMPG_14936 (Peptidylprolyl isomerase); EMPG_14175 (Uncharacterized protein); EMPG_15865 (Pre-mRNA-splicing factor CLF1); EMPG_13228 (Pre-mRNA-processing factor 19); EMPG_12814 (Pre-mRNA-splicing factor isy1); EMPG_09533 (Pre-mRNA-splicing factor slt11); EMPG_09393 (Pre-mRNA-splicing factor)
U2-type post-mRNA release spliceosomal complex, and Pre-mRNA-splicing factor Cwc2/Slt11: EMPG_15110 (Pre-mRNA-processing protein 45); EMPG_14175 (Uncharacterized protein); EMPG_15865 (Pre-mRNA-splicing factor CLF1); EMPG_12814 (Pre-mRNA-splicing factor isy1); EMPG_09533 (Pre-mRNA-splicing factor slt11)
Prp19 complex, and Myb domain: EMPG_17445 (Uncharacterized protein); EMPG_10990 (Pre-mRNA-splicing factor prp46); EMPG_16651 (DUF1716 domain-containing protein); EMPG_13538 (Uncharacterized protein); EMPG_12870 (Pre-mRNA-splicing factor cef1)
RES complex, and Cyclophilin-type peptidyl-prolyl cis-trans isomerase, cyclophilin A-like: EMPG_17001 (PPIase cyclophilin-type domain-containing protein); EMPG_15824 (Uncharacterized protein); EMPG_14129 (Uncharacterized protein); EMPG_15439 (FHA domain-containing protein); EMPG_11414 (Uncharacterized protein); EMPG_11909 (RRM domain-containing protein)
Spliceosomal snRNP complex, and SLBP independent Processing of Histone Pre-mRNAs: EMPG_10727 (Uncharacterized protein); EMPG_10707 (SF3b1 domain-containing protein); EMPG_10476 (Pre-mRNA-splicing factor rse1); EMPG_17806 (WD_REPEATS_REGION domain-containing protein); EMPG_17835 (Uncharacterized protein); LSM5 (U6 snRNA-associated Sm-like protein LSm5); EMPG_17188 (Uncharacterized protein); EMPG_11183 (Uncharacterized protein); EMPG_10968 (Small nuclear ribonucleoprotein Sm D1); EMPG_10806 (Small nuclear ribonucleoprotein E); EMPG_16730 (Pre-mRNA-splicing ATP-dependent RNA helicase PRP28); EMPG_16710 (Small nuclear ribonucleoprotein G); EMPG_10406 (Spliceosomal protein DIB1); EMPG_09984 (Sm domain-containing protein); EMPG_10225 (Ubiquitin-like domain-containing protein); EMPG_09273 (PSP domain-containing protein); EMPG_15864 (Nop domain-containing protein); EMPG_16134 (U1-type domain-containing protein); EMPG_15536 (WW domain-containing protein); EMPG_15680 (DOD-type homing endonuclease domain-containing protein); EMPG_15227 (Uncharacterized protein); EMPG_15192 (Uncharacterized protein); EMPG_15203 (C2H2-type domain-containing protein); EMPG_15193 (Small nuclear ribonucleoprotein Sm D3); EMPG_14811 (RRM domain-containing protein); EMPG_16653 (Uncharacterized protein); EMPG_16132 (SF3A2 domain-containing protein); EMPG_14266 (Uncharacterized protein); EMPG_13614 (Matrin-type domain-containing protein); EMPG_13876 (MFAP1 domain-containing protein); LSM8 (U6 snRNA-associated Sm-like protein LSm8); EMPG_13413 (Uncharacterized protein); EMPG_13231 (U1 small nuclear ribonucleoprotein 70kDa); EMPG_13247 (Small nuclear ribonucleoprotein Sm D2); EMPG_13152 (TPR_REGION domain-containing protein); EMPG_13142 (Uncharacterized protein); EMPG_14684 (Uncharacterized protein); EMPG_12642 (Serine/threonine-protein kinase PRP4); EMPG_09524 (Uncharacterized protein); EMPG_12539 (U2 small nuclear ribonucleoprotein A); EMPG_12150 (Uncharacterized protein); EMPG_12180 (WD_REPEATS_REGION domain-containing protein); EMPG_11554 (F-box domain-containing protein); EMPG_13097 (Peptidyl-prolyl cis-trans isomerase); EMPG_11307 (Uncharacterized protein); EMPG_11260 (U1 small nuclear ribonucleoprotein C)
Spliceosomal snRNP complex, and SLBP independent Processing of Histone Pre-mRNAs: EMPG_10727 (Uncharacterized protein); EMPG_10707 (SF3b1 domain-containing protein); EMPG_10476 (Pre-mRNA-splicing factor rse1); EMPG_17806 (WD_REPEATS_REGION domain-containing protein); EMPG_17835 (Uncharacterized protein); LSM5 (U6 snRNA-associated Sm-like protein LSm5); EMPG_17188 (Uncharacterized protein); EMPG_11183 (Uncharacterized protein); EMPG_10968 (Small nuclear ribonucleoprotein Sm D1); EMPG_10806 (Small nuclear ribonucleoprotein E); EMPG_16730 (Pre-mRNA-splicing ATP-dependent RNA helicase PRP28); EMPG_16710 (Small nuclear ribonucleoprotein G); EMPG_10406 (Spliceosomal protein DIB1); EMPG_09984 (Sm domain-containing protein); EMPG_09273 (PSP domain-containing protein); EMPG_15864 (Nop domain-containing protein); EMPG_15680 (DOD-type homing endonuclease domain-containing protein); EMPG_15227 (Uncharacterized protein); EMPG_15192 (Uncharacterized protein); EMPG_15193 (Small nuclear ribonucleoprotein Sm D3); EMPG_14811 (RRM domain-containing protein); EMPG_16653 (Uncharacterized protein); EMPG_16132 (SF3A2 domain-containing protein); EMPG_14266 (Uncharacterized protein); EMPG_13614 (Matrin-type domain-containing protein); LSM8 (U6 snRNA-associated Sm-like protein LSm8); EMPG_13413 (Uncharacterized protein); EMPG_13231 (U1 small nuclear ribonucleoprotein 70kDa); EMPG_13247 (Small nuclear ribonucleoprotein Sm D2); EMPG_13152 (TPR_REGION domain-containing protein); EMPG_13142 (Uncharacterized protein); EMPG_12642 (Serine/threonine-protein kinase PRP4); EMPG_12539 (U2 small nuclear ribonucleoprotein A); EMPG_12150 (Uncharacterized protein); EMPG_13097 (Peptidyl-prolyl cis-trans isomerase); EMPG_11307 (Uncharacterized protein); EMPG_11260 (U1 small nuclear ribonucleoprotein C)
U2 snRNP, and U1 snRNA binding: EMPG_10727 (Uncharacterized protein); EMPG_10707 (SF3b1 domain-containing protein); EMPG_10476 (Pre-mRNA-splicing factor rse1); EMPG_17188 (Uncharacterized protein); EMPG_10968 (Small nuclear ribonucleoprotein Sm D1); EMPG_10806 (Small nuclear ribonucleoprotein E); EMPG_16710 (Small nuclear ribonucleoprotein G); EMPG_09984 (Sm domain-containing protein); EMPG_09273 (PSP domain-containing protein); EMPG_15193 (Small nuclear ribonucleoprotein Sm D3); EMPG_14811 (RRM domain-containing protein); EMPG_16653 (Uncharacterized protein); EMPG_16132 (SF3A2 domain-containing protein); EMPG_14266 (Uncharacterized protein); EMPG_13614 (Matrin-type domain-containing protein); EMPG_13231 (U1 small nuclear ribonucleoprotein 70kDa); EMPG_13247 (Small nuclear ribonucleoprotein Sm D2); EMPG_12539 (U2 small nuclear ribonucleoprotein A); EMPG_11307 (Uncharacterized protein); EMPG_11260 (U1 small nuclear ribonucleoprotein C)
U2 snRNP: EMPG_10707 (SF3b1 domain-containing protein); EMPG_10476 (Pre-mRNA-splicing factor rse1); EMPG_17188 (Uncharacterized protein); EMPG_09273 (PSP domain-containing protein); EMPG_14811 (RRM domain-containing protein); EMPG_16132 (SF3A2 domain-containing protein); EMPG_14266 (Uncharacterized protein); EMPG_13614 (Matrin-type domain-containing protein); EMPG_12539 (U2 small nuclear ribonucleoprotein A); EMPG_11307 (Uncharacterized protein)
U2 snRNP: EMPG_10707 (SF3b1 domain-containing protein); EMPG_10476 (Pre-mRNA-splicing factor rse1); EMPG_14811 (RRM domain-containing protein); EMPG_14266 (Uncharacterized protein); EMPG_11307 (Uncharacterized protein)
U4 snRNP, and Like-Sm (LSM) domain containing protein, LSm4/SmD1/SmD3: EMPG_10968 (Small nuclear ribonucleoprotein Sm D1); EMPG_10806 (Small nuclear ribonucleoprotein E); EMPG_16710 (Small nuclear ribonucleoprotein G); EMPG_15193 (Small nuclear ribonucleoprotein Sm D3); EMPG_13247 (Small nuclear ribonucleoprotein Sm D2)
U4/U6 x U5 tri-snRNP complex, and SLBP independent Processing of Histone Pre-mRNAs: EMPG_17806 (WD_REPEATS_REGION domain-containing protein); LSM5 (U6 snRNA-associated Sm-like protein LSm5); EMPG_11183 (Uncharacterized protein); EMPG_16730 (Pre-mRNA-splicing ATP-dependent RNA helicase PRP28); EMPG_10406 (Spliceosomal protein DIB1); EMPG_15680 (DOD-type homing endonuclease domain-containing protein); EMPG_15192 (Uncharacterized protein); LSM8 (U6 snRNA-associated Sm-like protein LSm8); EMPG_13413 (Uncharacterized protein); EMPG_13152 (TPR_REGION domain-containing protein); EMPG_13142 (Uncharacterized protein)
U5 snRNP, and Pre-mRNA-splicing factor Syf1-like: EMPG_17806 (WD_REPEATS_REGION domain-containing protein); EMPG_16730 (Pre-mRNA-splicing ATP-dependent RNA helicase PRP28); EMPG_10406 (Spliceosomal protein DIB1); EMPG_15680 (DOD-type homing endonuclease domain-containing protein); EMPG_13413 (Uncharacterized protein); EMPG_13152 (TPR_REGION domain-containing protein)
U6 snRNP, and SLBP independent Processing of Histone Pre-mRNAs: LSM5 (U6 snRNA-associated Sm-like protein LSm5); EMPG_11183 (Uncharacterized protein); EMPG_15192 (Uncharacterized protein); LSM8 (U6 snRNA-associated Sm-like protein LSm8); EMPG_13142 (Uncharacterized protein)
Mixed, incl. Domain with 2 conserved Trp (W) residues, and Zinc finger, double-stranded RNA binding: EMPG_10225 (Ubiquitin-like domain-containing protein); EMPG_15536 (WW domain-containing protein); EMPG_15203 (C2H2-type domain-containing protein); EMPG_13876 (MFAP1 domain-containing protein); EMPG_14684 (Uncharacterized protein)
Mixed, incl. Regulation of protein binding, and Negative regulation of kinase activity: EMPG_16915 (Uncharacterized protein); EMPG_16165 (Uncharacterized protein); EMPG_16267 (HA2 domain-containing protein); EMPG_09868 (Nefa_Nip30_N domain-containing protein); EMPG_11665 (Uncharacterized protein)
Mixed, incl. Depolymerisation of the Nuclear Lamina, and Spore wall: EMPG_11044 (Uncharacterized protein); EMPG_17855 (Uncharacterized protein); EMPG_15438 (Uncharacterized protein); EMPG_15605 (Uncharacterized protein); EMPG_14905 (Uncharacterized protein); EMPG_15138 (APH domain-containing protein); EMPG_09900 (Oxidoreductase); EMPG_14098 (Uncharacterized protein); EMPG_12971 (Uncharacterized protein); EMPG_11884 (Uncharacterized protein); EMPG_11427 (FCP1 homology domain-containing protein); EMPG_11604 (Uncharacterized protein)
Phenylpropanoid biosynthesis, and mRNA 5-splice site recognition: EMPG_10638 (Uncharacterized protein); EMPG_17161 (RRM domain-containing protein); EMPG_15678 (Uncharacterized protein); EMPG_15539 (Uncharacterized protein); EMPG_16729 (Uncharacterized protein); EMPG_13254 (Uncharacterized protein)
Transport of Mature mRNA derived from an Intron-Containing Transcript, and mRNA surveillance pathway: EMPG_17506 (NTF2 domain-containing protein); EMPG_17000 (Uncharacterized protein); EMPG_10629 (Uncharacterized protein); EMPG_16351 (Uncharacterized protein); EMPG_10510 (Uncharacterized protein); EMPG_15803 (RRM domain-containing protein); EMPG_15892 (26S proteasome regulatory subunit N7); EMPG_17706 (RRM domain-containing protein); EMPG_15916 (Uncharacterized protein); EMPG_10027 (ATP-dependent RNA helicase SUB2); EMPG_15446 (Uncharacterized protein); EMPG_15397 (RRM domain-containing protein); EMPG_14760 (Mago-bind domain-containing protein); EMPG_09891 (U2 snRNP auxiliary factor large subunit); EMPG_14078 (SAP domain-containing protein); EMPG_14216 (RRM domain-containing protein); EMPG_09805 (Nuclear cap-binding protein subunit 2); EMPG_13688 (Uncharacterized protein); EMPG_13613 (ATP-dependent RNA helicase fal1); EMPG_13589 (Regulator-nonsense transcripts 1); EMPG_15297 (Protein mago nashi); EMPG_13088 (Uncharacterized protein); EMPG_13319 (Uncharacterized protein); EMPG_09556 (GH16 domain-containing protein); EMPG_12670 (Uncharacterized protein); EMPG_09392 (Uncharacterized protein); EMPG_11805 (Uncharacterized protein); EMPG_11326 (RRM domain-containing protein); EMPG_11730 (Uncharacterized protein); EMPG_11325 (Uncharacterized protein); EMPG_11308 (Pinin_SDK_memA domain-containing protein)
Mixed, incl. mRNA export from nucleus, and U2AF complex: EMPG_17506 (NTF2 domain-containing protein); EMPG_17000 (Uncharacterized protein); EMPG_10629 (Uncharacterized protein); EMPG_16351 (Uncharacterized protein); EMPG_10510 (Uncharacterized protein); EMPG_15803 (RRM domain-containing protein); EMPG_17706 (RRM domain-containing protein); EMPG_10027 (ATP-dependent RNA helicase SUB2); EMPG_15446 (Uncharacterized protein); EMPG_09891 (U2 snRNP auxiliary factor large subunit); EMPG_14078 (SAP domain-containing protein); EMPG_09805 (Nuclear cap-binding protein subunit 2); EMPG_13688 (Uncharacterized protein); EMPG_13613 (ATP-dependent RNA helicase fal1); EMPG_15297 (Protein mago nashi); EMPG_13088 (Uncharacterized protein); EMPG_13319 (Uncharacterized protein); EMPG_09556 (GH16 domain-containing protein); EMPG_09392 (Uncharacterized protein); EMPG_11805 (Uncharacterized protein); EMPG_11326 (RRM domain-containing protein); EMPG_11730 (Uncharacterized protein); EMPG_11325 (Uncharacterized protein); EMPG_11308 (Pinin_SDK_memA domain-containing protein)
Nem1-Spo7 phosphatase complex, and Steroid catabolic process: EMPG_11044 (Uncharacterized protein); EMPG_15605 (Uncharacterized protein); EMPG_14905 (Uncharacterized protein); EMPG_14098 (Uncharacterized protein); EMPG_11427 (FCP1 homology domain-containing protein)
Mixed, incl. U2AF complex, and Regulation of RNA helicase activity: EMPG_17000 (Uncharacterized protein); EMPG_15803 (RRM domain-containing protein); EMPG_10027 (ATP-dependent RNA helicase SUB2); EMPG_15446 (Uncharacterized protein); EMPG_09891 (U2 snRNP auxiliary factor large subunit); EMPG_14078 (SAP domain-containing protein); EMPG_09805 (Nuclear cap-binding protein subunit 2); EMPG_13613 (ATP-dependent RNA helicase fal1); EMPG_15297 (Protein mago nashi); EMPG_13088 (Uncharacterized protein); EMPG_09556 (GH16 domain-containing protein); EMPG_11805 (Uncharacterized protein); EMPG_11326 (RRM domain-containing protein); EMPG_11325 (Uncharacterized protein); EMPG_11308 (Pinin_SDK_memA domain-containing protein)
Regulation of RNA helicase activity, and Exon-exon junction complex: EMPG_10027 (ATP-dependent RNA helicase SUB2); EMPG_13613 (ATP-dependent RNA helicase fal1); EMPG_15297 (Protein mago nashi); EMPG_11326 (RRM domain-containing protein); EMPG_11325 (Uncharacterized protein)
U2AF complex, and poly(A) binding: EMPG_17000 (Uncharacterized protein); EMPG_15803 (RRM domain-containing protein); EMPG_09891 (U2 snRNP auxiliary factor large subunit); EMPG_09805 (Nuclear cap-binding protein subunit 2); EMPG_11805 (Uncharacterized protein)
THO complex: EMPG_16351 (Uncharacterized protein); EMPG_10510 (Uncharacterized protein); EMPG_13688 (Uncharacterized protein); EMPG_13319 (Uncharacterized protein); EMPG_09392 (Uncharacterized protein)
Mixed, incl. ASAP complex, and Est1/Ebs1-like: EMPG_15916 (Uncharacterized protein); EMPG_15397 (RRM domain-containing protein); EMPG_14216 (RRM domain-containing protein); EMPG_13589 (Regulator-nonsense transcripts 1); EMPG_12670 (Uncharacterized protein)
AAR2 protein, and snRNP binding: EMPG_10294 (GYF domain-containing protein); EMPG_17602 (Uncharacterized protein); EMPG_16459 (Uncharacterized protein); EMPG_16766 (Uncharacterized protein); EMPG_16620 (Uncharacterized protein)
Mixed, incl. TP53 Regulates Transcription of Cell Cycle Genes, and Eukaryotic translation initiation factor 4F complex: EMPG_11086 (Uncharacterized protein); EMPG_09352 (Uncharacterized protein); EMPG_10631 (Translation initiation factor 4G); EMPG_17700 (RRM domain-containing protein); EMPG_16974 (Uncharacterized protein); PAN2 (PAN2-PAN3 deadenylation complex catalytic subunit PAN2); EMPG_10705 (SAP domain-containing protein); EMPG_16250 (Uncharacterized protein); EMPG_10377 (Glucose-repressible alcohol dehydrogenase transcriptional effector); EMPG_16412 (Translation initiation factor 4E); EMPG_15752 (Uncharacterized protein); EMPG_17371 (Cell differentiation protein rcd1); EMPG_17223 (Fungal_trans domain-containing protein); EMPG_16863 (Uncharacterized protein); EMPG_16835 (PABC domain-containing protein); EMPG_14500 (Uncharacterized protein); EMPG_14443 (Uncharacterized protein); EMPG_14375 (RRM domain-containing protein); PAN3 (PAN2-PAN3 deadenylation complex subunit PAN3); EMPG_09796 (ATP-dependent RNA helicase MRH4, mitochondrial); EMPG_13814 (RRM domain-containing protein); EMPG_09747 (Uncharacterized protein); EMPG_12879 (Uncharacterized protein); EMPG_12849 (Uncharacterized protein); EMPG_14775 (Uncharacterized protein); EMPG_12855 (Uncharacterized protein); EMPG_12848 (Uncharacterized protein); EMPG_09882 (RRM domain-containing protein); EMPG_12778 (Uncharacterized protein); EMPG_11703 (Uncharacterized protein); EMPG_09443 (NOT2_3_5 domain-containing protein); EMPG_11770 (ATP-dependent RNA helicase eIF4A); EMPG_11620 (CCR4-NOT transcription complex subunit 4); EMPG_11894 (Uncharacterized protein); EMPG_11236 (Uncharacterized protein); EMPG_11532 (Uncharacterized protein); EMPG_11276 (Uncharacterized protein); EMPG_09230 (Protein neuralized); EMPG_12568 (Uncharacterized protein); EMPG_11621 (Uncharacterized protein)
Mixed, incl. TP53 Regulates Transcription of Cell Cycle Genes, and Eukaryotic translation initiation factor 4F complex: EMPG_11086 (Uncharacterized protein); EMPG_09352 (Uncharacterized protein); EMPG_10631 (Translation initiation factor 4G); EMPG_16974 (Uncharacterized protein); PAN2 (PAN2-PAN3 deadenylation complex catalytic subunit PAN2); EMPG_16250 (Uncharacterized protein); EMPG_10377 (Glucose-repressible alcohol dehydrogenase transcriptional effector); EMPG_16412 (Translation initiation factor 4E); EMPG_15752 (Uncharacterized protein); EMPG_17371 (Cell differentiation protein rcd1); EMPG_16835 (PABC domain-containing protein); PAN3 (PAN2-PAN3 deadenylation complex subunit PAN3); EMPG_09796 (ATP-dependent RNA helicase MRH4, mitochondrial); EMPG_09747 (Uncharacterized protein); EMPG_12879 (Uncharacterized protein); EMPG_12849 (Uncharacterized protein); EMPG_14775 (Uncharacterized protein); EMPG_12855 (Uncharacterized protein); EMPG_12848 (Uncharacterized protein); EMPG_12778 (Uncharacterized protein); EMPG_11703 (Uncharacterized protein); EMPG_09443 (NOT2_3_5 domain-containing protein); EMPG_11770 (ATP-dependent RNA helicase eIF4A); EMPG_11620 (CCR4-NOT transcription complex subunit 4); EMPG_11532 (Uncharacterized protein); EMPG_11276 (Uncharacterized protein); EMPG_09230 (Protein neuralized); EMPG_12568 (Uncharacterized protein); EMPG_11621 (Uncharacterized protein)
Mixed, incl. Eukaryotic translation initiation factor 4F complex, and PAN complex: EMPG_10631 (Translation initiation factor 4G); PAN2 (PAN2-PAN3 deadenylation complex catalytic subunit PAN2); EMPG_16250 (Uncharacterized protein); EMPG_16412 (Translation initiation factor 4E); EMPG_15752 (Uncharacterized protein); EMPG_16835 (PABC domain-containing protein); PAN3 (PAN2-PAN3 deadenylation complex subunit PAN3); EMPG_09796 (ATP-dependent RNA helicase MRH4, mitochondrial); EMPG_12879 (Uncharacterized protein); EMPG_12849 (Uncharacterized protein); EMPG_14775 (Uncharacterized protein); EMPG_12855 (Uncharacterized protein); EMPG_12848 (Uncharacterized protein); EMPG_12778 (Uncharacterized protein); EMPG_11703 (Uncharacterized protein); EMPG_11770 (ATP-dependent RNA helicase eIF4A); EMPG_11532 (Uncharacterized protein); EMPG_11276 (Uncharacterized protein); EMPG_12568 (Uncharacterized protein)
Mixed, incl. Eukaryotic translation initiation factor 4F complex, and PAP/25A-associated: EMPG_10631 (Translation initiation factor 4G); EMPG_16250 (Uncharacterized protein); EMPG_16412 (Translation initiation factor 4E); EMPG_09796 (ATP-dependent RNA helicase MRH4, mitochondrial); EMPG_14775 (Uncharacterized protein); EMPG_12855 (Uncharacterized protein); EMPG_12848 (Uncharacterized protein); EMPG_11703 (Uncharacterized protein); EMPG_11770 (ATP-dependent RNA helicase eIF4A); EMPG_11532 (Uncharacterized protein); EMPG_11276 (Uncharacterized protein); EMPG_12568 (Uncharacterized protein)
Eukaryotic translation initiation factor 4F complex, and Regulation of cytoplasmic translational initiation: EMPG_10631 (Translation initiation factor 4G); EMPG_16412 (Translation initiation factor 4E); EMPG_12848 (Uncharacterized protein); EMPG_11770 (ATP-dependent RNA helicase eIF4A); EMPG_11276 (Uncharacterized protein); EMPG_12568 (Uncharacterized protein)
CCR4-NOT core complex: EMPG_09352 (Uncharacterized protein); EMPG_16974 (Uncharacterized protein); EMPG_10377 (Glucose-repressible alcohol dehydrogenase transcriptional effector); EMPG_17371 (Cell differentiation protein rcd1); EMPG_09747 (Uncharacterized protein)
Mixed, incl. RNA recognition motif. (a.k.a. RRM, RBD, or RNP domain), and Regulation of RNA splicing: EMPG_17700 (RRM domain-containing protein); EMPG_10705 (SAP domain-containing protein); EMPG_17223 (Fungal_trans domain-containing protein); EMPG_16863 (Uncharacterized protein); EMPG_14500 (Uncharacterized protein); EMPG_14443 (Uncharacterized protein); EMPG_14375 (RRM domain-containing protein); EMPG_13814 (RRM domain-containing protein); EMPG_09882 (RRM domain-containing protein); EMPG_11894 (Uncharacterized protein); EMPG_11236 (Uncharacterized protein)
Mixed, incl. SAP domain superfamily, and K Homology domain, type 1: EMPG_17700 (RRM domain-containing protein); EMPG_10705 (SAP domain-containing protein); EMPG_17223 (Fungal_trans domain-containing protein); EMPG_16863 (Uncharacterized protein); EMPG_14443 (Uncharacterized protein)
mRNA decay by 5 to 3 exoribonuclease, and FDF domain: EMPG_10843 (Nudix hydrolase domain-containing protein); EMPG_09279 (U6 snRNA-associated Sm-like protein LSm2); EMPG_17822 (Uncharacterized protein); EMPG_17817 (PAT1 domain-containing protein); EMPG_17748 (Uncharacterized protein); LSM3 (U6 snRNA-associated Sm-like protein LSm3); EMPG_17703 (NAD(P)H-hydrate epimerase); EMPG_16839 (Uncharacterized protein); LSM1 (U6 snRNA-associated Sm-like protein LSm1); EMPG_10300 (Uncharacterized protein); EMPG_15829 (U6 snRNA-associated Sm-like protein LSm6); EMPG_15433 (Uncharacterized protein); EMPG_17486 (Uncharacterized protein); EMPG_15034 (Uncharacterized protein); EMPG_17121 (Nudix hydrolase domain-containing protein); EMPG_14824 (Uncharacterized protein); EMPG_15173 (Nudix hydrolase domain-containing protein); LSM4 (U6 snRNA-associated Sm-like protein LSm4); EMPG_15645 (Uncharacterized protein); EMPG_12333 (Uncharacterized protein); EMPG_14055 (Small nuclear ribonucleoprotein); EMPG_11838 (ATP-dependent RNA helicase DHH1)
mRNA decay by 5 to 3 exoribonuclease, and YjeF N-terminal domain: EMPG_09279 (U6 snRNA-associated Sm-like protein LSm2); EMPG_17817 (PAT1 domain-containing protein); EMPG_17748 (Uncharacterized protein); LSM3 (U6 snRNA-associated Sm-like protein LSm3); EMPG_17703 (NAD(P)H-hydrate epimerase); EMPG_16839 (Uncharacterized protein); LSM1 (U6 snRNA-associated Sm-like protein LSm1); EMPG_15829 (U6 snRNA-associated Sm-like protein LSm6); EMPG_17486 (Uncharacterized protein); EMPG_15034 (Uncharacterized protein); EMPG_17121 (Nudix hydrolase domain-containing protein); EMPG_15173 (Nudix hydrolase domain-containing protein); LSM4 (U6 snRNA-associated Sm-like protein LSm4); EMPG_15645 (Uncharacterized protein); EMPG_12333 (Uncharacterized protein); EMPG_14055 (Small nuclear ribonucleoprotein); EMPG_11838 (ATP-dependent RNA helicase DHH1)
